One subsystem of EMBL GEMs Shewanella algae MARS 14, a genome-scale metabolic model of Shewanella algae MARS 14: 195 reactions and 8 genes (part 1 of 2).
The model file names no subsystems; reactions are grouped by the subsystem or pathway that their identifiers have in BiGG, VMH, KEGG or MetaCyc, so a group may be only a fragment of its pathway.

- (R)-Propane-1,2-diol [extracellular space] <-> (R)-Propane-1,2-diol [periplasm]. (R)-Propane-1,2-diol transport via diffusion (extracellular to periplasm), encoded by E1N14_RS09075 [WP_025010504_1] or WP_044733493.1.
- 2',3'-Cyclic AMP [extracellular space] <-> 2',3'-Cyclic AMP [periplasm]. 23cAMP transport via diffusion (extracellular to periplasm), encoded by E1N14_RS09075 [WP_025010504_1] or WP_025889124.1 or WP_044733493.1.
- 2',3'-Cyclic CMP [extracellular space] <-> 2',3'-Cyclic CMP [periplasm]. 23cCMP transport via diffusion (extracellular to periplasm), encoded by E1N14_RS09075 [WP_025010504_1] or WP_025889124.1 or WP_044733493.1.
- 2',3'-Cyclic GMP [extracellular space] <-> 2',3'-Cyclic GMP [periplasm]. 23cGMP transport via diffusion (extracellular to periplasm), encoded by E1N14_RS09075 [WP_025010504_1] or WP_025889124.1 or WP_044733493.1.
- 2',3'-Cyclic UMP [extracellular space] <-> 2',3'-Cyclic UMP [periplasm]. 23cUMP transport via diffusion (extracellular to periplasm), encoded by E1N14_RS09075 [WP_025010504_1] or WP_025889124.1 or WP_044733493.1.
- D-Glycerate 2-phosphate [extracellular space] <-> D-Glycerate 2-phosphate [periplasm]. D Glycerate 2 phosphate transport via diffusion extracellular to periplasm, encoded by E1N14_RS09075 [WP_025010504_1] or WP_044733493.1 or WP_044734818.1.
- 3'-AMP [extracellular space] <-> 3'-AMP [periplasm]. 3AMP transport via diffusion (extracellular to periplasm), encoded by E1N14_RS09075 [WP_025010504_1] or WP_025889124.1 or WP_044733493.1.
- 3'-cmp [extracellular space] <-> 3'-cmp [periplasm]. 3CMP transport via diffusion (extracellular to periplasm), encoded by E1N14_RS09075 [WP_025010504_1] or WP_025889124.1 or WP_044733493.1.
- 3'-GMP [extracellular space] <-> 3'-GMP [periplasm]. 3GMP transport via diffusion (extracellular to periplasm), encoded by E1N14_RS09075 [WP_025010504_1] or WP_025889124.1 or WP_044733493.1.
- L-alanine-D-glutamate-meso-2,6-diaminoheptanedioate [extracellular space] <-> L-alanine-D-glutamate-meso-2,6-diaminoheptanedioate [periplasm]. LalaDgluMdap (tripeptide) transport via diffusion (extracellular to periplasm), encoded by E1N14_RS09075 [WP_025010504_1] or WP_025889124.1 or WP_044733493.1.
- 3-Phospho-D-glycerate [extracellular space] <-> 3-Phospho-D-glycerate [periplasm]. 3 Phospho D glycerate transport via diffusion extracellular to periplasm, encoded by E1N14_RS09075 [WP_025010504_1] or WP_044733493.1 or WP_044734818.1.
- 3'-UMP [extracellular space] <-> 3'-UMP [periplasm]. 3UMP transport via diffusion (extracellular to periplasm), encoded by E1N14_RS09075 [WP_025010504_1] or WP_025889124.1 or WP_044733493.1.
- 4-Hydroxyphenylacetaldehyde [extracellular space] <-> 4-Hydroxyphenylacetaldehyde [periplasm]. 4-hydroxyphenylacetaldehyde transport via diffusion (extracellular to periplasm), encoded by E1N14_RS09075 [WP_025010504_1] or WP_025889124.1 or WP_044733493.1.
- L-alanine-D-glutamate-meso-2,6-diaminoheptanedioate-D-alanine [extracellular space] <-> L-alanine-D-glutamate-meso-2,6-diaminoheptanedioate-D-alanine [periplasm]. LalaDgluMdapDala (pentapeptide) transport via diffusion (extracellular to periplasm), encoded by E1N14_RS09075 [WP_025010504_1] or WP_025889124.1 or WP_044733493.1.
- 5-Methylthio-D-ribose [extracellular space] <-> 5-Methylthio-D-ribose [periplasm]. 5-Methylthio-D-ribose transport via proton diffusion (extracellular to periplasm), encoded by E1N14_RS09075 [WP_025010504_1] or WP_044733493.1.
- 4-Aminobutanoate [extracellular space] <-> 4-Aminobutanoate [periplasm]. 4-aminobutyrate transport via diffusion (extracellular to periplasm), encoded by E1N14_RS09075 [WP_025010504_1] or WP_025889124.1 or WP_044733493.1.
- Acetoacetate [extracellular space] <-> Acetoacetate [periplasm]. Acetoacetate transport via diffusion (extracellular to periplasm), encoded by E1N14_RS09075 [WP_025010504_1] or WP_044733493.1.
- Acetaldehyde [extracellular space] <-> Acetaldehyde [periplasm]. Acetaldehyde transport via diffusion (extracellular to periplasm), encoded by E1N14_RS09075 [WP_025010504_1] or WP_025889124.1 or WP_044733493.1.
- N-Acetyl-D-galactosamine 1-phosphate [extracellular space] <-> N-Acetyl-D-galactosamine 1-phosphate [periplasm]. N-acetyl-D-galactosamine 1-phosphate transport via diffusion (extracellular to periplasm), encoded by E1N14_RS09075 [WP_025010504_1] or WP_025889124.1 or WP_044733493.1.
- N-Acetyl-D-glucosamine 1-phosphate [extracellular space] <-> N-Acetyl-D-glucosamine 1-phosphate [periplasm]. N-acetyl-D-glucosamine 1-phosphate transport via diffusion (extracellular to periplasm), encoded by E1N14_RS09075 [WP_025010504_1] or WP_025889124.1 or WP_044733493.1.
- N-Acetyl-D-glucosamine [extracellular space] <-> N-Acetyl-D-glucosamine [periplasm]. N-Acetyl-D-glucosamine transport via diffusion (extracellular to periplasm), encoded by E1N14_RS09075 [WP_025010504_1] or WP_025889124.1 or WP_044733493.1.
- Cis-Aconitate [extracellular space] <-> Cis-Aconitate [periplasm]. Cisaconitat transport via diffusion extracellular to periplasm, encoded by E1N14_RS09075 [WP_025010504_1] or WP_044733493.1 or WP_044734818.1.
- O-Acetyl-L-serine [extracellular space] <-> O-Acetyl-L-serine [periplasm]. O-Acetyl-L-serine transport via diffusion (extracellular to periplasm), encoded by E1N14_RS09075 [WP_025010504_1] or WP_025889124.1 or WP_044733493.1.
- Acetate [extracellular space] <-> Acetate [periplasm]. Acetate transport via diffusion (extracellular to periplasm), encoded by E1N14_RS09075 [WP_025010504_1] or E1N14_RS18420 [WP_025011756_1] or WP_025889124.1 or WP_044733493.1.
- Adenine [extracellular space] <-> Adenine [periplasm]. Adenine transport via diffusion (extracellular to periplasm), encoded by E1N14_RS09075 [WP_025010504_1] or WP_025889124.1 or WP_044733493.1.
- Agmatine [extracellular space] <-> Agmatine [periplasm]. Agmatine transport via diffusion (extracellular to periplasm), encoded by E1N14_RS09075 [WP_025010504_1] or WP_025889124.1 or WP_044733493.1.
- D-Alanyl-D-alanine [extracellular space] <-> D-Alanyl-D-alanine [periplasm]. D-alanyl-D-alanine (DalaDala) transport via diffusion (extracellular to periplasm), encoded by E1N14_RS09075 [WP_025010504_1] or WP_025889124.1 or WP_044733493.1.
- L-Alanine [extracellular space] <-> L-Alanine [periplasm]. L-alanine transport via diffusion (extracellular to periplasm), encoded by E1N14_RS09075 [WP_025010504_1] or WP_025889124.1 or WP_044733493.1.
- AMP [extracellular space] <-> AMP [periplasm]. AMP transport via diffusion (extracellular to periplasm), encoded by E1N14_RS09075 [WP_025010504_1] or WP_025889124.1 or WP_044733493.1.
- N-Acetyl-D-glucosamine(anhydrous)N-Acetylmuramic acid [extracellular space] <-> N-Acetyl-D-glucosamine(anhydrous)N-Acetylmuramic acid [periplasm]. GlcNAc-anhMurNAc transport via diffusion (extracellular to periplasm), encoded by E1N14_RS09075 [WP_025010504_1] or WP_025889124.1 or WP_044733493.1.
- L-Arabinose [extracellular space] <-> L-Arabinose [periplasm]. L-arabinose transport via diffusion (extracellular to periplasm), encoded by E1N14_RS09075 [WP_025010504_1] or WP_025889124.1 or WP_044733493.1.
- L-Arginine [extracellular space] <-> L-Arginine [periplasm]. L-arginine transport via diffusion (extracellular to periplasm), encoded by E1N14_RS09075 [WP_025010504_1] or WP_025889124.1 or WP_044733493.1.
- L-Asparagine [extracellular space] <-> L-Asparagine [periplasm]. L-asparagine transport via diffusion (extracellular to periplasm), encoded by E1N14_RS09075 [WP_025010504_1] or WP_025889124.1 or WP_044733493.1.
- Arsenite [extracellular space] <-> Arsenite [periplasm]. Arsenite transport via diffusion (extracellular to periplasm), encoded by E1N14_RS09075 [WP_025010504_1] or WP_025889124.1 or WP_044733493.1.
- L-Aspartate [extracellular space] <-> L-Aspartate [periplasm]. L-aspartate transport via diffusion (extracellular to periplasm), encoded by E1N14_RS09075 [WP_025010504_1] or WP_025889124.1 or WP_044733493.1.
- Butyrate (n-C4:0) [extracellular space] <-> Butyrate (n-C4:0) [periplasm]. Butyrate transport via diffusion (extracellular to periplasm), encoded by E1N14_RS09075 [WP_025010504_1] or E1N14_RS18420 [WP_025011756_1] or WP_025889124.1 or WP_044733493.1.
- Calcium [extracellular space] <-> Calcium [periplasm]. Calcium (Ca+2) transport via diffusion (extracellular to periplasm) (EC 3.6.3.8), encoded by E1N14_RS09075 [WP_025010504_1] or E1N14_RS18420 [WP_025011756_1] or WP_025889124.1 or WP_044733493.1.
- Cadmium [extracellular space] <-> Cadmium [periplasm]. Cadmium (Cd+2) transport via diffusion (extracellular to periplasm), encoded by E1N14_RS09075 [WP_025010504_1] or E1N14_RS18420 [WP_025011756_1] or WP_025889124.1 or WP_044733493.1.
- Cys-Gly [extracellular space] <-> Cys-Gly [periplasm]. L-Cysteinylglycine transport via diffusion (extracellular to periplasm), encoded by E1N14_RS09075 [WP_025010504_1] or WP_025889124.1 or WP_044733493.1.
- Choline [extracellular space] <-> Choline [periplasm]. Choline transport via diffusion (extracellular to periplasm), encoded by E1N14_RS09075 [WP_025010504_1] or WP_025889124.1 or WP_044733493.1.
- N,N'-diacetylchitobiose [extracellular space] <-> N,N'-diacetylchitobiose [periplasm]. Chitobiose transport via diffusion (extracellular to periplasm), encoded by E1N14_RS09075 [WP_025010504_1] or WP_044733493.1.
- Cellobiose [extracellular space] <-> Cellobiose [periplasm]. Cellobiose transport transport via diffusion extracellular to periplasm, encoded by E1N14_RS09075 [WP_025010504_1] or WP_028780309.1 or WP_044733493.1 or WP_044734818.1.
- Cellobiose [periplasm] -> Cellobiose [cytosol]. Cellobiose transport via permease, no gene assigned.
- Chloride [extracellular space] <-> Chloride [periplasm]. Chloride (Cl-1) transport via diffusion (extracellular to periplasm), encoded by E1N14_RS09075 [WP_025010504_1] or E1N14_RS18420 [WP_025011756_1] or WP_025889124.1 or WP_044733493.1.
- CMP [extracellular space] <-> CMP [periplasm]. CMP transport via diffusion (extracellular to periplasm), encoded by E1N14_RS09075 [WP_025010504_1] or WP_025889124.1 or WP_044733493.1.
- Chloramphenicol [extracellular space] <-> Chloramphenicol [periplasm]. Chloramphenicol transport via diffusion (extracellular to periplasm), encoded by E1N14_RS09075 [WP_025010504_1] or WP_044733493.1.
- CO2 [extracellular space] <-> CO2 [periplasm]. CO2 transport via diffusion (extracellular to periplasm), encoded by E1N14_RS09075 [WP_025010504_1] or E1N14_RS18420 [WP_025011756_1] or WP_025889124.1 or WP_044733493.1.
- Co2+ [extracellular space] <-> Co2+ [periplasm]. Cobalt (Co+2) transport via diffusion (extracellular to periplasm), encoded by E1N14_RS09075 [WP_025010504_1] or E1N14_RS18420 [WP_025011756_1] or WP_025889124.1 or WP_044733493.1.
- L-Carnitine [extracellular space] <-> L-Carnitine [periplasm]. L-carnitine transport via diffusion (extracellular to periplasm), encoded by E1N14_RS09075 [WP_025010504_1] or WP_025889124.1 or WP_044733493.1.
- Cu2+ [extracellular space] <-> Cu2+ [periplasm]. Copper (Cu+2) transport via diffusion (extracellular to periplasm), encoded by E1N14_RS09075 [WP_025010504_1] or E1N14_RS18420 [WP_025011756_1] or WP_025889124.1 or WP_044733493.1.
- Hydrogen cyanide [extracellular space] <-> Hydrogen cyanide [periplasm]. Cyanide transport via diffusion (extracellular to periplasm), encoded by E1N14_RS09075 [WP_025010504_1] or WP_025889124.1 or WP_044733493.1.
- Cyanate [extracellular space] <-> Cyanate [periplasm]. Cyanate transport via diffusion (extracellular to periplasm), encoded by E1N14_RS09075 [WP_025010504_1] or WP_025889124.1 or WP_044733493.1.
- L-Cysteine [extracellular space] <-> L-Cysteine [periplasm]. L-cysteine transport via diffusion (extracellular to periplasm), encoded by E1N14_RS09075 [WP_025010504_1] or WP_025889124.1 or WP_044733493.1.
- Cytidine [extracellular space] <-> Cytidine [periplasm]. Cytidine transport via diffusion (extracellular to periplasm), encoded by E1N14_RS09075 [WP_025010504_1] or WP_025889124.1 or WP_044733493.1.
- D-Alanine [extracellular space] <-> D-Alanine [periplasm]. D-Alanine transport via diffusion (extracellular to periplasm), encoded by E1N14_RS09075 [WP_025010504_1] or WP_025889124.1 or WP_044733493.1.
- DAMP [extracellular space] <-> DAMP [periplasm]. DAMP transport via diffusion (extracellular to periplasm), encoded by E1N14_RS09075 [WP_025010504_1] or WP_025889124.1 or WP_044733493.1.
- D Arabinose [extracellular space] <-> D Arabinose [periplasm]. D-arabinose transport via diffusion (extracellular to periplasm), encoded by E1N14_RS09075 [WP_025010504_1] or WP_028780309.1 or WP_044733493.1 or WP_044734818.1.
- Decanoate (n-C10:0) [extracellular space] <-> Decanoate (n-C10:0) [periplasm]. Decanoate transport via diffusion (extracellular to periplasm), encoded by E1N14_RS09075 [WP_025010504_1] or WP_025889124.1 or WP_044733493.1.
- DCMP [extracellular space] <-> DCMP [periplasm]. DCMP transport via diffusion (extracellular to periplasm), encoded by E1N14_RS09075 [WP_025010504_1] or WP_025889124.1 or WP_044733493.1.
- DGMP [extracellular space] <-> DGMP [periplasm]. DGMP transport via diffusion (extracellular to periplasm), encoded by E1N14_RS09075 [WP_025010504_1] or WP_025889124.1 or WP_044733493.1.
- Deoxyguanosine [extracellular space] <-> Deoxyguanosine [periplasm]. Deoxyguanosine transport via diffusion (extracellular to periplasm), encoded by E1N14_RS09075 [WP_025010504_1] or WP_025889124.1 or WP_044733493.1.
- Dihydroxyacetone [extracellular space] <-> Dihydroxyacetone [periplasm]. Dihydroxyacetone transport via diffusion (extracellular to periplasm), encoded by E1N14_RS09075 [WP_025010504_1] or WP_025889124.1 or WP_044733493.1.
- DIMP [extracellular space] <-> DIMP [periplasm]. DIMP transport via diffusion (extracellular to periplasm), encoded by E1N14_RS09075 [WP_025010504_1] or WP_025889124.1 or WP_044733493.1.
- Deoxyinosine [extracellular space] <-> Deoxyinosine [periplasm]. Deoxyinosine transport via diffusion (extracellular to periplasm), encoded by E1N14_RS09075 [WP_025010504_1] or WP_025889124.1 or WP_044733493.1.
- Dimethyl sulfoxide [extracellular space] <-> Dimethyl sulfoxide [periplasm]. Dimethyl sulfoxide transport via diffusion (extracellular to periplasm), encoded by E1N14_RS09075 [WP_025010504_1] or WP_025889124.1 or WP_044733493.1.
- Dimethyl sulfide [extracellular space] <-> Dimethyl sulfide [periplasm]. Dimethyl sulfide transport via diffusion (extracellular to periplasm), encoded by E1N14_RS09075 [WP_025010504_1] or WP_025889124.1 or WP_044733493.1.
- Doxorubicin [extracellular space] <-> Doxorubicin [periplasm]. Doxorubicin transport via diffusion (extracellular to periplasm), encoded by E1N14_RS09075 [WP_025010504_1] or WP_044733493.1.
- Deoxyribose [extracellular space] <-> Deoxyribose [periplasm]. Deoxyribose transport via diffusion extracellular to periplasm, encoded by E1N14_RS09075 [WP_025010504_1] or WP_044733493.1 or WP_044734818.1.
- DTMP [extracellular space] <-> DTMP [periplasm]. DTMP transport via diffusion (extracellular to periplasm), encoded by E1N14_RS09075 [WP_025010504_1] or WP_025889124.1 or WP_044733493.1.
- DUMP [extracellular space] <-> DUMP [periplasm]. DUMP transport via diffusion (extracellular to periplasm), encoded by E1N14_RS09075 [WP_025010504_1] or WP_025889124.1 or WP_044733493.1.
- Ethanol [extracellular space] <-> Ethanol [periplasm]. Ethanol transport via diffusion (extracellular to periplasm), encoded by E1N14_RS09075 [WP_025010504_1] or E1N14_RS18420 [WP_025011756_1] or WP_025889124.1 or WP_044733493.1.
- Formaldehyde [extracellular space] <-> Formaldehyde [periplasm]. Formaldehyde transport via diffusion (extracellular to periplasm), encoded by E1N14_RS09075 [WP_025010504_1] or WP_025889124.1 or WP_044733493.1.
- Fe2+ [extracellular space] <-> Fe2+ [periplasm]. Iron (II) transport via diffusion (extracellular to periplasm), encoded by E1N14_RS09075 [WP_025010504_1] or E1N14_RS18420 [WP_025011756_1] or WP_025889124.1 or WP_044733493.1.
- Fe3+ [extracellular space] <-> Fe3+ [periplasm]. Iron (III) transport via diffusion (extracellular to periplasm), encoded by E1N14_RS09075 [WP_025010504_1] or E1N14_RS18420 [WP_025011756_1] or WP_025889124.1 or WP_044733493.1.
- Formamide [extracellular space] <-> Formamide [periplasm]. Formamide transport via diffusion extracellular to periplasm, encoded by E1N14_RS09075 [WP_025010504_1] or WP_044733493.1 or WP_044734818.1.
- Formate [extracellular space] <-> Formate [periplasm]. Formate transport via diffusion (extracellular to periplasm), encoded by E1N14_RS09075 [WP_025010504_1] or E1N14_RS18420 [WP_025011756_1] or WP_025889124.1 or WP_044733493.1.
- D-Fructose [extracellular space] <-> D-Fructose [periplasm]. D-fructose transport via diffusion (extracellular to periplasm), encoded by E1N14_RS09075 [WP_025010504_1] or WP_025889124.1 or WP_044733493.1.
- L-Fucose [extracellular space] <-> L-Fucose [periplasm]. L-fucose transport via diffusion (extracellular to periplasm), encoded by E1N14_RS09075 [WP_025010504_1] or WP_025889124.1 or WP_044733493.1.
- Fumarate [extracellular space] <-> Fumarate [periplasm]. Fumarate transport via diffusion (extracellular to periplasm), encoded by E1N14_RS09075 [WP_025010504_1] or WP_025889124.1 or WP_044733493.1.
- Fusidic acid [extracellular space] <-> Fusidic acid [periplasm]. Fusidic acid transport via diffusion (extracellular to periplasm), encoded by E1N14_RS09075 [WP_025010504_1] or WP_044733493.1.
- D-Glucose 1-phosphate [extracellular space] <-> D-Glucose 1-phosphate [periplasm]. D-glucose 1-phosphate transport via diffusion, encoded by E1N14_RS09075 [WP_025010504_1] or WP_025889124.1 or WP_044733493.1.
- Sn-Glycero-3-phosphocholine [extracellular space] <-> Sn-Glycero-3-phosphocholine [periplasm]. Glycero-3-phosphocholine transport via diffusion (extracellular to periplasm), encoded by E1N14_RS09075 [WP_025010504_1] or WP_025889124.1 or WP_044733493.1.
- Sn-Glycero-3-phosphoethanolamine [extracellular space] <-> Sn-Glycero-3-phosphoethanolamine [periplasm]. Glycero-3-phosphoethanolamine transport via diffusion (extracellular to periplasm), encoded by E1N14_RS09075 [WP_025010504_1] or WP_025889124.1 or WP_044733493.1.
- Glycerophosphoglycerol [extracellular space] <-> Glycerophosphoglycerol [periplasm]. Glycerophoglycerol transport via diffusion (extracellular to periplasm), encoded by E1N14_RS09075 [WP_025010504_1] or WP_025889124.1 or WP_044733493.1.
- Sn-Glycero-3-phospho-1-inositol [extracellular space] <-> Sn-Glycero-3-phospho-1-inositol [periplasm]. Glycero-3-phospho-1-inositol transport via diffusion (extracellular to periplasm), encoded by E1N14_RS09075 [WP_025010504_1] or WP_025889124.1 or WP_044733493.1.
- Glycerophosphoserine [extracellular space] <-> Glycerophosphoserine [periplasm]. Glycerophosphserine transport via diffusion (extracellular to periplasm), encoded by E1N14_RS09075 [WP_025010504_1] or WP_025889124.1 or WP_044733493.1.
- Alpha-D-Galactose 1-phosphate [extracellular space] <-> Alpha-D-Galactose 1-phosphate [periplasm]. D-galactose 1-phosphate transport via diffusion (extracellular to periplasm), encoded by E1N14_RS09075 [WP_025010504_1] or WP_025889124.1 or WP_044733493.1.
- Beta D-Galactose [extracellular space] <-> Beta D-Galactose [periplasm]. Beta D-galactose transport via diffusion (extracellular to periplasm), encoded by E1N14_RS09075 [WP_025010504_1] or WP_025889124.1 or WP_044733493.1.
- D-Galactose [extracellular space] <-> D-Galactose [periplasm]. D-galactose transport via diffusion (extracellular to periplasm), encoded by E1N14_RS09075 [WP_025010504_1] or WP_025889124.1 or WP_044733493.1.
- Gamma-butyrobetaine [extracellular space] <-> Gamma-butyrobetaine [periplasm]. Gamma-butyrobetaine transport via diffusion (extracellular to periplasm), encoded by E1N14_RS09075 [WP_025010504_1] or WP_044733493.1.
- D-Gluconate [extracellular space] <-> D-Gluconate [periplasm]. D-gluconate transport via diffusion (extracellular to periplasm), encoded by E1N14_RS09075 [WP_025010504_1] or WP_025889124.1 or WP_044733493.1.
- D-Glucose [extracellular space] <-> D-Glucose [periplasm]. Glucose transport via diffusion (extracellular to periplasm), encoded by E1N14_RS09075 [WP_025010504_1] or WP_025889124.1 or WP_044733493.1.
- D-Glucuronate 1-phosphate [extracellular space] <-> D-Glucuronate 1-phosphate [periplasm]. D-glucuronate 1-phosphate transport via diffusion (extracellular to periplasm), encoded by E1N14_RS09075 [WP_025010504_1] or WP_025889124.1 or WP_044733493.1.
- D-Glucuronate [extracellular space] <-> D-Glucuronate [periplasm]. D-glucuronat transport via diffusion (extracellular to periplasm), encoded by E1N14_RS09075 [WP_025010504_1] or E1N14_RS18420 [WP_025011756_1] or WP_025889124.1 or WP_044733493.1.
- L-Glutamine [extracellular space] <-> L-Glutamine [periplasm]. L-glutamine transport via diffusion (extracellular to periplasm), encoded by E1N14_RS09075 [WP_025010504_1] or WP_025889124.1 or WP_044733493.1.
- L-Glutamate [extracellular space] <-> L-Glutamate [periplasm]. L-glutamate transport via diffusion (extracellular to periplasm), encoded by E1N14_RS09075 [WP_025010504_1] or WP_025889124.1 or WP_044733493.1.
- Glycine betaine [extracellular space] <-> Glycine betaine [periplasm]. Glycine betaine transport via diffusion (extracellular to periplasm), encoded by E1N14_RS09075 [WP_025010504_1] or WP_025889124.1 or WP_044733493.1.

Subsystem: Transport, Outer Membrane Porin